Glycogen biosynthesis in Balearica regulorum gibbericeps

Class: Glycan biosynthesis. Proteins placed by automatic annotation (unreviewed entries).

Member: glycogen(starch) synthase (EC 2.4.1.11). Genes: N312_10248 (A0A087VEH9)
  [(1->4)-alpha-D-glucosyl](n) + UDP-alpha-D-glucose = [(1->4)-alpha-D-glucosyl](n+1) + UDP + H(+) [RHEA:18549]
Member: UTP--glucose-1-phosphate uridylyltransferase (EC 2.7.7.9). Genes: N312_11845 (A0A087VHH5)
  alpha-D-glucose 1-phosphate + UTP + H(+) = UDP-alpha-D-glucose + diphosphate [RHEA:19889]
